# Taurine and hypotaurine metabolism - Deinococcus metallilatus
KEGG pathway dmb00430
Organism: Deinococcus metallilatus (Prokaryotes > Bacteria > Deinococcota > Deinococcus)
Projected from a reference pathway through KEGG orthologs, so not all of it need apply to this organism.
Class: Metabolism > Metabolism of other amino acids

[Phosphate acetyltransferase-acetate kinase pathway, acetyl-CoA => acetate (module M00579, complete in this genome)]
1. Acetyl-CoA <=> Acetyl phosphate. Acetyl-CoA + Orthophosphate <=> CoA + Acetyl phosphate (R00230, EC 2.3.1.8). Catalysed by phosphate acetyltransferase: E5F05_05925.
2. Acetyl phosphate <=> Acetate. ATP + Acetate <=> ADP + Acetyl phosphate (R00315, EC 2.7.2.1). Catalysed by acetate kinase: E5F05_05930.

[Further reactions]
2-Oxoglutarate + Taurine => L-Glutamate + Sulfoacetaldehyde. Taurine + 2-Oxoglutarate <=> Sulfoacetaldehyde + L-Glutamate (R01684, EC 2.6.1.55). Catalysed by taurine---2-oxoglutarate transaminase: E5F05_16170.
Taurine => 5-L-Glutamyl-taurine. (5-L-Glutamyl)-peptide + Taurine <=> Peptide + 5-L-Glutamyl-taurine (R01687, EC 2.3.2.2). Catalysed by gamma-glutamyltranspeptidase / glutathione hydrolase: E5F05_02685, E5F05_13790.
L-Alanine <=> Pyruvate. L-Alanine + NAD+ + H2O <=> Pyruvate + Ammonia + NADH + H+ (R00396, EC 1.4.1.1). Catalysed by alanine dehydrogenase: ald (E5F05_15275).

[Modules complete in this genome]
Phosphate acetyltransferase-acetate kinase pathway, acetyl-CoA => acetate (M00579)
